Organism: Malus domestica
Source: MapMan bin assignment (PLAZA 5.0)

Genes assigned to this bin (1):
- MD01G1164000

MapMan bin: Carbohydrate metabolism > starch metabolism > degradation > dephosphorylation > phosphoglucan phosphatase (LSF2)
Identifier: 3.2.3.2.2
Parent bin: Carbohydrate metabolism > starch metabolism > degradation > dephosphorylation
